Organism: Cyanobacterium aponinum PCC 10605, genome GCF_000317675.1 (Cyanobacteriota); 1 of 1 orthologous groups of one pathway present.

- Eda, 2-keto-3-deoxy-6-phosphogluconate aldolase (COG0800; EC 4.1.2.14): CYAN10605_RS02855 (WP_015218435.1, 212 aa)
  2-dehydro-3-deoxy-6-phospho-D-gluconate = D-glyceraldehyde 3-phosphate + pyruvate

Pathway or system: Entner-Doudoroff pathway.
